A KEGG organism pathway
Organism: Dactylosporangium roseum (Prokaryotes > Bacteria > Actinomycetota > Dactylosporangium)
Projected from a reference pathway through KEGG orthologs, so not all of it need apply to this organism.
Only part of this genome's gene assignments is listed here.

[Genes]
Drose_03220: AMP-binding protein [K01897; EC 6.2.1.3]
Drose_29190: long-chain fatty acid--CoA ligase [K01897; EC 6.2.1.3]
Drose_29805: long-chain fatty acid--CoA ligase [K01897; EC 6.2.1.3]
Drose_10190: ABC transporter substrate-binding protein [K01999]
Drose_28155: ABC transporter substrate-binding protein [K01999]
Drose_37655: ABC transporter substrate-binding protein [K01999]
Drose_26400: ABC transporter ATP-binding protein [K02031]
secA2 (Drose_11045): preprotein translocase subunit SecA [K03070; EC 7.4.2.8]
secA (Drose_32910): preprotein translocase subunit SecA [K03070; EC 7.4.2.8]
secG (Drose_09520): preprotein translocase subunit SecG [K03075]
secY (Drose_34045): preprotein translocase subunit SecY [K03076]
ffh (Drose_08015): signal recognition particle subunit SRP54 [K03106; EC 3.6.5.4]
ftsY (Drose_07990): fused signal recognition particle receptor [K03110]
yajC (Drose_27845): preprotein translocase subunit YajC [K03210]
yidC (Drose_10470): YidC/Oxa1 family membrane protein insertase [K03217]
Drose_25880: ATP-binding cassette domain-containing protein [K10823]
ribD (Drose_27620): diaminohydroxyphosphoribosylaminopyrimidine deaminase / 5-amino-6-(5-phosphoribosylamino)uracil reductase [K11752; EC 3.5.4.26, 1.1.1.193]
Drose_32990: ABC transporter ATP-binding protein [K15583]

Name of this pathway: Quorum sensing - Dactylosporangium roseum
KEGG pathway dros02024
Class: Cellular Processes > Cellular community - prokaryotes

Quorum sensing (QS) is a regulatory system that allows bacteria to share information about cell density and adjust gene expression accordingly. All QS bacteria produce and release chemical signal molecules called autoinducers (AIs) that increase in concentration as a function of cell density. The most commonly studied AIs belong to one of the following three categories: acylated homoserine lactones, also referred to as AI-1, used by Gram-negative bacteria; peptide signals, used by Gram-positive bacteria; and AI-2, used by both Gram-negative and Gram-positive bacteria. QS can be divided into at least 4 steps: production of AIs by the bacterial cell; release of AIs, either actively or passively, into the surrounding environment; recognition of AIs by specific receptors; and leading to changes in gene regulation once they exceed a threshold concentration. The processes controlled by QS include virulence, competence, conjugation, antibiotic production, motility, sporulation, and biofilm formation.
